A KEGG organism pathway
Organism: Gemmatimonas aurantiaca (Prokaryotes > Bacteria > Gemmatimonadota > Gemmatimonas)
Derived from the reference map by orthology, which does not show that the pathway is active here.

[Reactions]
* 1-Hydroxymethylnaphthalene => 1-Naphthaldehyde. 1-Hydroxymethylnaphthalene + NAD+ <=> 1-Naphthaldehyde + NADH + H+ (R06917, EC 1.1.1.1). Catalysed by alcohol dehydrogenase, propanol-preferring: adh (GAU_2688).
* (2-Naphthyl)methanol => 2-Naphthaldehyde. (2-Naphthyl)methanol + NAD+ <=> 2-Naphthaldehyde + NADH + H+ (R06927, EC 1.1.1.1). Catalysed by alcohol dehydrogenase, propanol-preferring: adh.

This pathway is Naphthalene degradation - Gemmatimonas aurantiaca.
KEGG pathway gau00626
Class: Metabolism > Xenobiotics biodegradation and metabolism
